MapMan bin: Protein homeostasis > ubiquitin-proteasome system > ubiquitin-fold protein conjugation
Species: Allium sativum
Database: MapMan bin assignment (PLAZA 5.0)
Identifier: 19.2.2
Parent bin: Protein homeostasis > ubiquitin-proteasome system
Child terms with annotated genes: Protein homeostasis > ubiquitin-proteasome system > ubiquitin-fold protein conjugation > ubiquitin conjugation (ubiquitylation) (315); Protein homeostasis > ubiquitin-proteasome system > ubiquitin-fold protein conjugation > SUMO conjugation (sumoylation) (36); Protein homeostasis > ubiquitin-proteasome system > ubiquitin-fold protein conjugation > RUB/NEDD8 conjugation (neddylation) (9); Protein homeostasis > ubiquitin-proteasome system > ubiquitin-fold protein conjugation > HUB conjugation (6); Protein homeostasis > ubiquitin-proteasome system > ubiquitin-fold protein conjugation > MUB conjugation (13); Protein homeostasis > ubiquitin-proteasome system > ubiquitin-fold protein conjugation > UFM conjugation (7); Protein homeostasis > ubiquitin-proteasome system > ubiquitin-fold protein conjugation > URM conjugation (2); Protein homeostasis > ubiquitin-proteasome system > ubiquitin-fold protein conjugation > Cullin-based ubiquitylation complexes (170)

Protein homeostasis > ubiquitin-proteasome system > ubiquitin-fold protein conjugation > ubiquitin conjugation (ubiquitylation) (315):
Asa2G03443, Asa1G00032, Asa4G01249, Asa6G02500, Asa4G04826, Asa8G04811, Asa2G01055, Asa7G04965, Asa4G03350, Asa6G00345, Asa0G04009, Asa5G04046, Asa7G01342, Asa7G03571, Asa2G05050, Asa7G06295, Asa7G04883, Asa7G00804, Asa6G06805, Asa7G02605, Asa1G04275, Asa2G04818, Asa2G06722, Asa1G02603, Asa3G04698,
Asa6G03271, Asa1G04276, Asa4G02918, Asa4G02947, Asa2G02229, Asa2G00187, Asa3G02150, Asa1G03237, Asa3G03424, Asa7G06083, Asa2G06060, Asa8G04790, Asa1G03219, Asa7G06297, Asa0G02433, Asa7G03873, Asa5G00973, Asa8G04842, Asa0G02917, Asa7G05189, Asa5G01345, Asa8G04774, Asa4G01686, Asa8G02701, Asa6G00577,
Asa3G04120, Asa5G04124, Asa7G03998, Asa3G03595, Asa6G00826, Asa1G02601, Asa2G03879, Asa5G01344, Asa3G01524, Asa4G05836, Asa7G03134, Asa0G04243, Asa3G03367, Asa0G01586, Asa2G06135, Asa2G03913, Asa0G04248, Asa8G01901, Asa7G03641, Asa4G03361, Asa0G02565, Asa8G00677, Asa1G03694, Asa8G02971, Asa2G05539,
Asa4G06464, Asa8G04456, Asa4G01853, Asa3G03897, Asa5G05334, Asa6G01979, Asa5G01998, Asa4G04688, Asa2G02335, Asa8G02870, Asa2G00720, Asa8G00052, Asa6G02486, Asa4G02374, Asa2G02057, Asa7G05639, Asa6G07015, Asa6G05128, Asa3G02722, Asa5G03686, Asa8G05744, Asa5G02856, Asa2G00171, Asa3G02018, Asa7G07262,
Asa3G04824, Asa5G00844, Asa4G02298, Asa6G04826, Asa7G01863, Asa3G04204, Asa6G02118, Asa2G04845, Asa6G07178, Asa5G02924, Asa1G01319, Asa7G06207, Asa4G03363, Asa8G03854, Asa8G01458, Asa4G01291, Asa4G03364, Asa8G02991, Asa8G05184, Asa6G04572, Asa7G06283, Asa7G03133, Asa6G05209, Asa5G00597, Asa4G02398,
Asa4G03367, Asa6G01415, Asa4G04800, Asa8G04773, Asa6G02058, Asa8G02202, Asa6G02373, Asa1G02387, Asa4G00966, Asa7G03477, Asa8G05414, Asa6G02141, Asa3G00634, Asa2G01450, Asa6G02989, Asa1G04102, Asa1G03463, Asa2G00973, Asa5G00843, Asa1G00448, Asa3G03826, Asa3G01549, Asa0G05446, Asa4G03919, Asa6G01927,
Asa0G02900, Asa0G04247, Asa8G01781, Asa8G00681, Asa4G05467, Asa6G05714, Asa5G00833, Asa7G02207, Asa5G02675, Asa6G06462, Asa3G03824, Asa3G04752, Asa3G03208, Asa2G05129, Asa8G02649, Asa3G03422, Asa7G02406, Asa7G03468, Asa2G00913, Asa3G01800, Asa2G04834, Asa4G03357, Asa2G04831, Asa6G02595, Asa5G00682,
Asa5G01343, Asa1G02007, Asa1G02100, Asa3G01982, Asa0G05001, Asa7G03632, Asa4G02783, Asa6G07060, Asa4G00252, Asa2G03129, Asa3G00172, Asa7G03782, Asa4G03566, Asa4G02951, Asa7G02206, Asa5G00684, Asa5G01458, Asa7G01101, Asa1G04382, Asa0G03742, Asa6G01129, Asa3G02731, Asa7G05164, Asa7G01124, Asa7G02603,
Asa4G03358, Asa8G05512, Asa8G01184, Asa0G00975, Asa1G00159, Asa7G04735, Asa4G03365, Asa7G02824, Asa7G03422, Asa1G02746, Asa3G03825, Asa4G04969, Asa8G01069, Asa0G00470, Asa7G05311, Asa5G06082, Asa2G03219, Asa5G04012, Asa5G02658, Asa2G05511, Asa8G06048, Asa5G05259, Asa8G04841, Asa8G00679, Asa5G00745,
Asa0G05864, Asa0G04021, Asa0G03012, Asa5G01314, Asa2G02658, Asa5G05246, Asa7G05650, Asa2G03878, Asa0G01532, Asa7G06480, Asa3G00637, Asa7G03219, Asa3G01799, Asa3G00267, Asa5G01348, Asa7G01202, Asa7G06292, Asa8G02682, Asa2G04398, Asa7G06559, Asa2G04844, Asa3G01810, Asa1G02258, Asa3G03366, Asa2G02641,
Asa4G02373, Asa6G06631, Asa2G06132, Asa6G02999, Asa5G01530, Asa8G01464, Asa4G00309, Asa4G03043, Asa5G04476, Asa4G00392, Asa0G00859, Asa0G05065, Asa8G01873, Asa7G05525, Asa8G01685, Asa6G07202, Asa8G04125, Asa5G04667, Asa8G00680, Asa0G01312, Asa6G02127, Asa0G03891, Asa4G01315, Asa8G01453, Asa8G00634,
Asa4G00272, Asa6G00827, Asa6G07059, Asa6G01302, Asa3G04829, Asa5G05787, Asa5G00744, Asa1G02129, Asa2G04703, Asa7G05036, Asa3G00930, Asa6G03000, Asa2G02945, Asa8G02508, Asa1G03301, Asa5G05810, Asa8G00784, Asa2G01660, Asa7G04687, Asa2G00253, Asa1G03742, Asa6G04575, Asa6G03175, Asa3G04203, Asa5G05613,
Asa6G01984, Asa7G02903, Asa5G02012, Asa7G00827, Asa0G04969, Asa4G03360, Asa2G04843, Asa4G02155, Asa8G04617, Asa6G01484, Asa4G03359, Asa8G04402, Asa4G04989, Asa3G01791, Asa1G03241

Protein homeostasis > ubiquitin-proteasome system > ubiquitin-fold protein conjugation > SUMO conjugation (sumoylation) (36):
- Asa1G02752
- Asa2G05219
- Asa1G03895
- Asa4G05861
- Asa8G01438
- Asa6G01755
- Asa5G00130
- Asa6G00128
- Asa4G04133
- Asa4G02447
- Asa5G03453
- Asa2G04920
- Asa2G05218
- Asa8G00053
- Asa4G04458
- Asa7G05934
- Asa7G06323
- Asa1G03900
- Asa7G07131
- Asa7G07129
- Asa6G05994
- Asa5G00756
- Asa8G01437
- Asa6G01528
- Asa1G00365
- Asa4G03146
- Asa7G00610
- Asa2G05217
- Asa6G06011
- Asa5G03390
- Asa6G00192
- Asa1G03133
- Asa7G07130
- Asa8G02703
- Asa5G03391
- Asa5G01714

Protein homeostasis > ubiquitin-proteasome system > ubiquitin-fold protein conjugation > RUB/NEDD8 conjugation (neddylation) (9):
- Asa5G03370
- Asa6G05397
- Asa4G02988
- Asa2G05874
- Asa2G00503
- Asa8G03875
- Asa6G01524
- Asa7G07103
- Asa5G04964

Protein homeostasis > ubiquitin-proteasome system > ubiquitin-fold protein conjugation > HUB conjugation (6):
Asa2G01240, Asa4G01761, Asa4G01842, Asa7G01573, Asa8G03424, Asa8G03425

Protein homeostasis > ubiquitin-proteasome system > ubiquitin-fold protein conjugation > MUB conjugation (13):
- Asa4G00665
- Asa6G03388
- Asa4G00190
- Asa8G01666
- Asa8G03041
- Asa8G02711
- Asa4G01562
- Asa6G00929
- Asa6G00110
- Asa6G02623
- Asa0G03763
- Asa8G03693
- Asa1G03298

Protein homeostasis > ubiquitin-proteasome system > ubiquitin-fold protein conjugation > UFM conjugation (7):
- Asa3G01229
- Asa5G00030
- Asa5G00031
- Asa5G00506
- Asa5G04376
- Asa8G01408
- Asa8G01409

Protein homeostasis > ubiquitin-proteasome system > ubiquitin-fold protein conjugation > URM conjugation (2):
Asa7G01952, Asa7G01951

Protein homeostasis > ubiquitin-proteasome system > ubiquitin-fold protein conjugation > Cullin-based ubiquitylation complexes (170):
Asa0G00146, Asa0G00241, Asa0G00285, Asa0G00386, Asa0G00979, Asa0G01736, Asa0G01737, Asa0G03084, Asa0G03491, Asa0G03602, Asa0G03603, Asa0G03778, Asa0G03827, Asa0G04140, Asa0G04282, Asa0G04429, Asa0G05422, Asa0G05468, Asa0G05474, Asa1G00327, Asa1G00398, Asa1G00399, Asa1G00877, Asa1G01292, Asa1G01293,
Asa1G02630, Asa1G02632, Asa1G02730, Asa1G03037, Asa1G03222, Asa1G03299, Asa1G03674, Asa1G03892, Asa1G03959, Asa1G03992, Asa1G04169, Asa1G04217, Asa1G04218, Asa1G04232, Asa1G04347, Asa1G04826, Asa2G00405, Asa2G01765, Asa2G02372, Asa2G02600, Asa2G02911, Asa2G03099, Asa2G05835, Asa2G05874, Asa2G06269,
Asa2G06522, Asa2G06759, Asa2G07495, Asa2G07496, Asa3G00091, Asa3G00099, Asa3G01002, Asa3G02467, Asa3G03219, Asa3G03506, Asa3G03508, Asa3G04867, Asa4G00453, Asa4G01165, Asa4G01241, Asa4G01715, Asa4G01826, Asa4G01831, Asa4G02150, Asa4G02362, Asa4G02554, Asa4G02561, Asa4G02988, Asa4G02995, Asa4G02997,
Asa4G03002, Asa4G03116, Asa4G03492, Asa4G03524, Asa4G03707, Asa4G04249, Asa4G04343, Asa4G04347, Asa4G04431, Asa4G04546, Asa4G04556, Asa4G04557, Asa4G04898, Asa4G05529, Asa4G05627, Asa4G06214, Asa4G06307, Asa5G00694, Asa5G01400, Asa5G02042, Asa5G03256, Asa5G03431, Asa5G03434, Asa5G03435, Asa5G04030,
Asa5G04759, Asa5G04964, Asa5G05201, Asa6G00316, Asa6G00321, Asa6G00397, Asa6G00653, Asa6G00749, Asa6G00865, Asa6G01048, Asa6G01055, Asa6G01299, Asa6G01405, Asa6G02048, Asa6G02736, Asa6G02968, Asa6G03719, Asa6G03901, Asa6G04104, Asa6G05217, Asa6G05427, Asa6G05680, Asa6G06075, Asa6G06282, Asa6G06682,
Asa6G06719, Asa6G06811, Asa6G07116, Asa7G00159, Asa7G00625, Asa7G01445, Asa7G02524, Asa7G02883, Asa7G03098, Asa7G03562, Asa7G03957, Asa7G03958, Asa7G04379, Asa7G04398, Asa7G04399, Asa7G04401, Asa7G04402, Asa7G04403, Asa7G04826, Asa7G04861, Asa7G04879, Asa7G05343, Asa7G05345, Asa7G05348, Asa7G05351,
Asa7G05980, Asa7G06980, Asa7G07177, Asa8G00498, Asa8G00499, Asa8G01001, Asa8G01011, Asa8G01097, Asa8G01443, Asa8G01648, Asa8G01962, Asa8G02137, Asa8G02447, Asa8G02587, Asa8G02706, Asa8G02999, Asa8G03594, Asa8G03875, Asa8G03960, Asa8G05912
